Organism: Rhizobium esperanzae. Proteins placed by automatic annotation (unreviewed entries).

Sub-pathway: 2-dehydro-3-deoxy-D-gluconate from pectin
Step 4 of 5: 5-dehydro-4-deoxy-D-glucuronate isomerase (EC 5.3.1.17). Genes: kduI (GGE15_005158, A0A7W6UPA9)
  5-dehydro-4-deoxy-D-glucuronate = 3-deoxy-D-glycero-2,5-hexodiulosonate [RHEA:23896]

Pathway: pectin degradation (glycan metabolism) in Rhizobium esperanzae.
